Organism: Solanum tuberosum
Source: MapMan bin assignment (Mercator4 v7, UniTato)

Genes assigned to this bin (4):
LOC102581185, Soltu.DM.01G008330, Soltu.DM.12G010990, Soltu.DM.12G011010

MapMan bin: Protein biosynthesis > organellar translation machinery > mitochondrial ribosome biogenesis > small ribosomal subunit proteome > component *(mS82)
Identifier: 17.6.1.3.32
Parent bin: Protein biosynthesis > organellar translation machinery > mitochondrial ribosome biogenesis > small ribosomal subunit proteome
